Protoporphyrin-IX biosynthesis in Artemisia annua

Class: Porphyrin-containing compound metabolism. Proteins placed by automatic annotation (unreviewed entries).

Sub-pathway: 5-aminolevulinate from L-glutamyl-tRNA(Glu)
Step 1 of 2: glutamyl-tRNA reductase (EC 1.2.1.70). Genes: CTI12_AA556010 (A0A2U1KWP6), CTI12_AA404080 (A0A2U1M9R8), CTI12_AA061510 (A0A2U1Q8W0), CTI12_AA006070 (A0A2U1QNF9)
  (S)-4-amino-5-oxopentanoate + tRNA(Glu) + NADP(+) = L-glutamyl-tRNA(Glu) + NADPH + H(+) [RHEA:12344]
Step 2 of 2: glutamate-1-semialdehyde 2,1-aminomutase (EC 5.4.3.8). Genes: CTI12_AA465720 (A0A2U1LQ77), CTI12_AA230010 (A0A2U1NTN8), CTI12_AA100970 (A0A2U1PXE2)
  (S)-4-amino-5-oxopentanoate = 5-aminolevulinate [RHEA:14265]

Sub-pathway: coproporphyrinogen-III from 5-aminolevulinate
Step 1 of 4: porphobilinogen synthase (EC 4.2.1.24). Genes: CTI12_AA316350 (A0A2U1LK48), CTI12_AA285030 (A0A2U1M929)
  2 5-aminolevulinate = porphobilinogen + 2 H2O + H(+) [RHEA:24064]
Step 3 of 4: uroporphyrinogen-III synthase (EC 4.2.1.75). Genes: CTI12_AA526840 (A0A2U1L645), CTI12_AA457840 (A0A2U1LSY9), CTI12_AA111240 (A0A2U1PUX0)
  hydroxymethylbilane = uroporphyrinogen III + H2O [RHEA:18965]
Step 4 of 4: uroporphyrinogen decarboxylase (EC 4.1.1.37). Genes: CTI12_AA210070 (A0A2U1MY51), CTI12_AA041780 (A0A2U1QE94)
  uroporphyrinogen III + 4 H(+) = coproporphyrinogen III + 4 CO2 [RHEA:19865]

Sub-pathway: protoporphyrinogen-IX from coproporphyrinogen-III (O2 route)
Step 1 of 1: coproporphyrinogen oxidase (EC 1.3.3.3). Genes: CTI12_AA367980 (A0A2U1ML93), CTI12_AA084480 (A0A2U1Q204)
  coproporphyrinogen III + O2 + 2 H(+) = protoporphyrinogen IX + 2 CO2 + 2 H2O [RHEA:18257]

Sub-pathway: protoporphyrin-IX from protoporphyrinogen-IX
Step 1 of 1: protoporphyrinogen oxidase (EC 1.3.3.4). Genes: CTI12_AA375610 (A0A2U1MIY8), CTI12_AA204600 (A0A2U1P1Q5)
  protoporphyrinogen IX + 3 O2 = protoporphyrin IX + 3 H2O2 [RHEA:25576]

Not placed at a step:
Other members. Genes: CTI12_AA506650 (A0A2U1LCA9), CTI12_AA273730 (A0A2U1NAP2), CTI12_AA256720 (A0A2U1NJD9)
